Transport, periplasmatic in Proteus vulgaris FDAARGOS 556 (part 2 of 2)
Subsystem of AGORA2 Proteus vulgaris FDAARGOS 556, a genome-scale metabolic model of Proteus vulgaris FDAARGOS 556, version 2.01. It holds 295 reactions.
Reactions are grouped by the subsystem they have in other AGORA2 strains.

147. Glycyl-L-glutamate transport via ABC system, periplasmatic
   ATP [cytoplasm] + Glycyl-L-glutamate [periplasm] + Water [cytoplasm] => ADP [cytoplasm] + Glycyl-L-glutamate [cytoplasm] + proton [cytoplasm] + hydrogenphosphate [cytoplasm]

148. Glycylleucine diffusion extracellular to periplasm
   Glycylleucine [extracellular] <=> Glycylleucine [periplasm]

149. Transport of Glycylleucine by the Apical Pept1 Amino Acid Transporters, periplasmatic
   Glycylleucine [periplasm] + proton [periplasm] => Glycylleucine [cytoplasm] + proton [cytoplasm]

150. Glycyl-L-methionine diffusion extracellular to periplasm
   Glycyl-L-methionine [extracellular] <=> Glycyl-L-methionine [periplasm]

151. Glycyl-L-methionine transport via ABC system, periplasmatic
   ATP [cytoplasm] + Glycyl-L-methionine [periplasm] + Water [cytoplasm] => ADP [cytoplasm] + Glycyl-L-methionine [cytoplasm] + proton [cytoplasm] + hydrogenphosphate [cytoplasm]

152. Glycylphenylalanine diffusion extracellular to periplasm
   Glycylphenylalanine [extracellular] <=> Glycylphenylalanine [periplasm]

153. Glycyl-L-phenylalanine transport via ABC system, periplasmatic
   ATP [cytoplasm] + Glycylphenylalanine [periplasm] + Water [cytoplasm] => ADP [cytoplasm] + Glycylphenylalanine [cytoplasm] + proton [cytoplasm] + hydrogenphosphate [cytoplasm]

154. Glycylproline diffusion extracellular to periplasm
   Glycylproline [extracellular] <=> Glycylproline [periplasm]

155. Glycyl-L-proline transport via ABC system, periplasmatic
   ATP [cytoplasm] + Glycylproline [periplasm] + Water [cytoplasm] => ADP [cytoplasm] + Glycylproline [cytoplasm] + proton [cytoplasm] + hydrogenphosphate [cytoplasm]

156. Glycyl-L-tyrosine diffusion extracellular to periplasm
   Glycyl-L-tyrosine [extracellular] <=> Glycyl-L-tyrosine [periplasm]

157. Glycyl-L-tyrosine transport via ABC system, periplasmatic
   ATP [cytoplasm] + Glycyl-L-tyrosine [periplasm] + Water [cytoplasm] => ADP [cytoplasm] + Glycyl-L-tyrosine [cytoplasm] + proton [cytoplasm] + hydrogenphosphate [cytoplasm]

158. Glycine diffusion extracellular to periplasm
   Glycine [extracellular] <=> Glycine [periplasm]

159. Glycine Reversible Transport via Proton Symport, periplasmatic
   Glycine [periplasm] + proton [periplasm] <=> Glycine [cytoplasm] + proton [cytoplasm]

160. Guanosine diffusion extracellular to periplasm
   Guanosine [extracellular] <=> Guanosine [periplasm]

161. Guanosine Transport in via Proton Symport Reversible, periplasmatic
   Guanosine [periplasm] + proton [periplasm] <=> Guanosine [cytoplasm] + proton [cytoplasm]

162. Water diffusion extracellular to periplasm
   Water [extracellular] <=> Water [periplasm]

163. H2O Transport via Diffusion, periplasmatic
   Water [periplasm] <=> Water [cytoplasm]

164. Hydrogen sulfide diffusion extracellular to periplasm
   Hydrogen sulfide [extracellular] <=> Hydrogen sulfide [periplasm]

165. h2s transport (diffusion), periplasmatic
   Hydrogen sulfide [periplasm] <=> Hydrogen sulfide [cytoplasm]

166. Hexadecanoate (n-C16:0) diffusion extracellular to periplasm
   Hexadecanoate (n-C16:0) [extracellular] <=> Hexadecanoate (n-C16:0) [periplasm]

167. Hexadecanoate transport via proton symport, periplasmatic
   proton [periplasm] + Hexadecanoate (n-C16:0) [periplasm] => proton [cytoplasm] + Hexadecanoate (n-C16:0) [cytoplasm]

168. Mercury (Hg+2) ABC transporter, periplasmatic
   ATP [cytoplasm] + Water [cytoplasm] + Hg2+ [cytoplasm] => ADP [cytoplasm] + proton [cytoplasm] + Hg2+ [periplasm] + hydrogenphosphate [cytoplasm]

169. Hg2+ diffusion extracellular to periplasm
   Hg2+ [extracellular] <=> Hg2+ [periplasm]

170. Hypoxanthine diffusion extracellular to periplasm
   Hypoxanthine [extracellular] <=> Hypoxanthine [periplasm]

171. Hypoxanthine transport irreversible, periplasmatic
   Hypoxanthine [periplasm] => Hypoxanthine [cytoplasm]

172. proton diffusion extracellular to periplasm
   proton [extracellular] <=> proton [periplasm]

173. L-isoleucine diffusion extracellular to periplasm
   L-isoleucine [extracellular] <=> L-isoleucine [periplasm]

174. L-isoleucine reversible transport via proton symport, periplasmatic
   proton [periplasm] + L-isoleucine [periplasm] <=> proton [cytoplasm] + L-isoleucine [cytoplasm]

175. Indole diffusion extracellular to periplasm
   Indole [extracellular] <=> Indole [periplasm]

176. Indole transport via proton symport, reversible, periplasmatic
   proton [periplasm] + Indole [periplasm] <=> proton [cytoplasm] + Indole [cytoplasm]

177. Inosine diffusion extracellular to periplasm
   Inosine [extracellular] <=> Inosine [periplasm]

178. Inosine Transport in via Proton Symport, Reversible, periplasmatic
   proton [periplasm] + Inosine [periplasm] <=> proton [cytoplasm] + Inosine [cytoplasm]

179. D-lactate diffusion extracellular to periplasm
   D-lactate [extracellular] <=> D-lactate [periplasm]

180. D-Lactate Transport via Proton Symport, periplasmatic
   proton [periplasm] + D-lactate [periplasm] <=> proton [cytoplasm] + D-lactate [cytoplasm]

181. L-lactate diffusion extracellular to periplasm
   L-lactate [extracellular] <=> L-lactate [periplasm]

182. L-Lactate Reversible Transport via Proton Symport, periplasmatic
   proton [periplasm] + L-lactate [periplasm] <=> proton [cytoplasm] + L-lactate [cytoplasm]

183. L-leucine diffusion extracellular to periplasm
   L-leucine [extracellular] <=> L-leucine [periplasm]

184. L-leucine reversible transport via proton symport, periplasmatic
   proton [periplasm] + L-leucine [periplasm] <=> proton [cytoplasm] + L-leucine [cytoplasm]

185. L-lysine diffusion extracellular to periplasm
   L-lysine [extracellular] <=> L-lysine [periplasm]

186. L-lysine reversible transport via proton symport, periplasmatic
   proton [periplasm] + L-lysine [periplasm] <=> proton [cytoplasm] + L-lysine [cytoplasm]

187. L-lysine transport out via proton antiport (cytoplasm to extracellular), periplasmatic
   proton [periplasm] + L-lysine [cytoplasm] => proton [cytoplasm] + L-lysine [periplasm]

188. Maltose diffusion extracellular to periplasm
   Maltose [extracellular] <=> Maltose [periplasm]

189. maltose transport via ABC system, periplasmatic, EC 3.6.3.19
   ATP [cytoplasm] + Water [cytoplasm] + Maltose [periplasm] => ADP [cytoplasm] + proton [cytoplasm] + Maltose [cytoplasm] + hydrogenphosphate [cytoplasm]

190. maltose transport via PEP:Pyr PTS, periplasmatic
   Maltose [periplasm] + Phosphoenolpyruvate [cytoplasm] => Maltose 6-phosphate [cytoplasm] + Pyruvate [cytoplasm]

191. (S)-malate(2-) diffusion extracellular to periplasm
   L-malate [extracellular] <=> L-malate [periplasm]

192. na1[c]/malate symporter, periplasmatic
   L-malate [periplasm] + Sodium [periplasm] <=> L-malate [cytoplasm] + Sodium [cytoplasm]

193. L-malate reversible transport via proton symport, periplasmatic
   proton [periplasm] + L-malate [periplasm] <=> proton [cytoplasm] + L-malate [cytoplasm]

194. Malate transport via proton symport (2 H), periplasmatic
   2 proton [periplasm] + L-malate [periplasm] => 2 proton [cytoplasm] + L-malate [cytoplasm]

195. D-Mannose diffusion extracellular to periplasm
   D-Mannose [extracellular] <=> D-Mannose [periplasm]

196. D-mannose transport via PEP:Pyr PTS, periplasmatic
   D-Mannose [periplasm] + Phosphoenolpyruvate [cytoplasm] => D-Mannose 6-phosphate [cytoplasm] + Pyruvate [cytoplasm]

197. L-methionyl-L-alanine diffusion extracellular to periplasm
   L-methionyl-L-alanine [extracellular] <=> L-methionyl-L-alanine [periplasm]

198. L-methionyl-L-alanine transport via ABC system, periplasmatic
   ATP [cytoplasm] + Water [cytoplasm] + L-methionyl-L-alanine [periplasm] => ADP [cytoplasm] + proton [cytoplasm] + L-methionyl-L-alanine [cytoplasm] + hydrogenphosphate [cytoplasm]

199. L-methionine-R-sulfoxide diffusion extracellular to periplasm
   L-methionine-R-sulfoxide [extracellular] <=> L-methionine-R-sulfoxide [periplasm]

200. L-methionine R-oxide transport via ABC system, periplasmatic
   ATP [cytoplasm] + Water [cytoplasm] + L-methionine-R-sulfoxide [periplasm] => ADP [cytoplasm] + proton [cytoplasm] + L-methionine-R-sulfoxide [cytoplasm] + hydrogenphosphate [cytoplasm]

201. L-Methionine Sulfoxide diffusion extracellular to periplasm
   L-Methionine Sulfoxide [extracellular] <=> L-Methionine Sulfoxide [periplasm]

202. L-methionine S-oxide transport via ABC system, periplasmatic
   ATP [cytoplasm] + Water [cytoplasm] + L-Methionine Sulfoxide [periplasm] => ADP [cytoplasm] + proton [cytoplasm] + L-Methionine Sulfoxide [cytoplasm] + hydrogenphosphate [cytoplasm]

203. D-Methionine diffusion extracellular to periplasm
   D-Methionine [extracellular] <=> D-Methionine [periplasm]

204. D-methionine transport via ABC system, periplasmatic
   ATP [cytoplasm] + Water [cytoplasm] + D-Methionine [periplasm] => ADP [cytoplasm] + proton [cytoplasm] + D-Methionine [cytoplasm] + hydrogenphosphate [cytoplasm]

205. L-methionine diffusion extracellular to periplasm
   L-methionine [extracellular] <=> L-methionine [periplasm]

206. L-methionine transport via ABC system, periplasmatic
   ATP [cytoplasm] + Water [cytoplasm] + L-methionine [periplasm] => ADP [cytoplasm] + proton [cytoplasm] + L-methionine [cytoplasm] + hydrogenphosphate [cytoplasm]

207. magnesium diffusion extracellular to periplasm
   magnesium [extracellular] <=> magnesium [periplasm]

208. magnesium transport via ABC system, periplasmatic
   ATP [cytoplasm] + Water [cytoplasm] + magnesium [periplasm] => ADP [cytoplasm] + proton [cytoplasm] + magnesium [cytoplasm] + hydrogenphosphate [cytoplasm]

209. magnesium transport in/out via permease (no H+), periplasmatic
   magnesium [cytoplasm] <=> magnesium [periplasm]

210. Mn2+ diffusion extracellular to periplasm
   Mn2+ [extracellular] <=> Mn2+ [periplasm]

211. manganese transport via ABC system, periplasmatic
   ATP [cytoplasm] + Water [cytoplasm] + Mn2+ [periplasm] => ADP [cytoplasm] + proton [cytoplasm] + Mn2+ [cytoplasm] + hydrogenphosphate [cytoplasm]

212. D-Mannitol diffusion extracellular to periplasm
   D-Mannitol [extracellular] <=> D-Mannitol [periplasm]

213. mannitol transport via PEP:Pyr PTS, periplasmatic
   D-Mannitol [periplasm] + Phosphoenolpyruvate [cytoplasm] => D-Mannitol 1-phosphate [cytoplasm] + Pyruvate [cytoplasm]

214. Sodium diffusion extracellular to periplasm
   Sodium [extracellular] <=> Sodium [periplasm]

215. sodium transport out via proton antiport, periplasmatic
   proton [periplasm] + Sodium [cytoplasm] => proton [cytoplasm] + Sodium [periplasm]

216. Transport of Ammonium ion, periplasmatic
   Ammonium [periplasm] <=> Ammonium [cytoplasm]

217. Ammonium diffusion extracellular to periplasm
   Ammonium [extracellular] <=> Ammonium [periplasm]

218. NMN diffusion extracellular to periplasm
   NMN [extracellular] <=> NMN [periplasm]

219. NMN permease, periplasmatic
   NMN [periplasm] => NMN [cytoplasm]

220. O2 transport in via diffusion, periplasmatic
   O2 [periplasm] => O2 [cytoplasm]

221. O2 diffusion extracellular to periplasm
   O2 [extracellular] <=> O2 [periplasm]

222. octadecanoate (n-C18:0) diffusion extracellular to periplasm
   octadecanoate (n-C18:0) [extracellular] <=> octadecanoate (n-C18:0) [periplasm]

223. Octadecanoate transport via proton symport, periplasmatic
   proton [periplasm] + octadecanoate (n-C18:0) [periplasm] => proton [cytoplasm] + octadecanoate (n-C18:0) [cytoplasm]

224. Lead diffusion extracellular to periplasm
   Lead [extracellular] <=> Lead [periplasm]

225. Lead (Pb+2) ABC transporter, periplasmatic
   ATP [cytoplasm] + Water [cytoplasm] + Lead [cytoplasm] => ADP [cytoplasm] + proton [cytoplasm] + Lead [periplasm] + hydrogenphosphate [cytoplasm]

226. Protoheme diffusion extracellular to periplasm
   Protoheme [extracellular] <=> Protoheme [periplasm]

227. Heme transport via ABC system, periplasmatic
   ATP [cytoplasm] + Water [cytoplasm] + Protoheme [periplasm] => ADP [cytoplasm] + proton [cytoplasm] + Protoheme [cytoplasm] + hydrogenphosphate [cytoplasm]

228. L-phenylalanine diffusion extracellular to periplasm
   L-phenylalanine [extracellular] <=> L-phenylalanine [periplasm]

229. L-phenylalanine reversible transport via proton symport, periplasmatic
   proton [periplasm] + L-phenylalanine [periplasm] <=> proton [cytoplasm] + L-phenylalanine [cytoplasm]

230. phosphate transport via ABC system, periplasmatic
   ATP [cytoplasm] + Water [cytoplasm] + hydrogenphosphate [periplasm] => ADP [cytoplasm] + proton [cytoplasm] + 2 hydrogenphosphate [cytoplasm]

231. PIt6b irreversible, periplasmatic
   proton [periplasm] + hydrogenphosphate [periplasm] => proton [cytoplasm] + hydrogenphosphate [cytoplasm]

232. PIt7ir, periplasmatic
   3 Sodium [periplasm] + hydrogenphosphate [periplasm] => 3 Sodium [cytoplasm] + hydrogenphosphate [cytoplasm]

233. hydrogenphosphate diffusion extracellular to periplasm
   hydrogenphosphate [extracellular] <=> hydrogenphosphate [periplasm]

234. (R)-Pantothenate diffusion extracellular to periplasm
   (R)-Pantothenate [extracellular] <=> (R)-Pantothenate [periplasm]

235. Pantothenate sodium symporter, periplasmatic
   Sodium [periplasm] + (R)-Pantothenate [periplasm] => Sodium [cytoplasm] + (R)-Pantothenate [cytoplasm]

236. Diphosphate exporter, periplasmatic
   Diphosphate [cytoplasm] => Diphosphate [periplasm]

237. Diphosphate diffusion extracellular to periplasm
   Diphosphate [extracellular] <=> Diphosphate [periplasm]

238. Phenylpropanoate diffusion extracellular to periplasm
   Phenylpropanoate [extracellular] <=> Phenylpropanoate [periplasm]

239. 3-phenylpropionate transport via proton symport, reversible, periplasmatic
   proton [periplasm] + Phenylpropanoate [periplasm] <=> proton [cytoplasm] + Phenylpropanoate [cytoplasm]

240. L-proline diffusion extracellular to periplasm
   L-proline [extracellular] <=> L-proline [periplasm]

241. Transport of Proline via Pat4, periplasmatic
   L-proline [periplasm] <=> L-proline [cytoplasm]

242. L-proline transport via ABC system, periplasmatic
   ATP [cytoplasm] + Water [cytoplasm] + L-proline [periplasm] => ADP [cytoplasm] + proton [cytoplasm] + hydrogenphosphate [cytoplasm] + L-proline [cytoplasm]

243. L proline transport in via proton symport, periplasmatic
   proton [periplasm] + L-proline [periplasm] => proton [cytoplasm] + L-proline [cytoplasm]

244. Na+/Proline-L Symporter, periplasmatic
   Sodium [periplasm] + L-proline [periplasm] => Sodium [cytoplasm] + L-proline [cytoplasm]

245. Putrescine diffusion extracellular to periplasm
   Putrescine [extracellular] <=> Putrescine [periplasm]

246. Putrescine-ABC transport, periplasmatic, EC 3.6.3.31
   ATP [cytoplasm] + Water [cytoplasm] + Putrescine [periplasm] => ADP [cytoplasm] + proton [cytoplasm] + hydrogenphosphate [cytoplasm] + Putrescine [cytoplasm]

247. D-ribose diffusion extracellular to periplasm
   D-ribose [extracellular] <=> D-ribose [periplasm]

248. D-ribose transport via ABC system, periplasmatic, EC 3.6.3.17
   ATP [cytoplasm] + Water [cytoplasm] + D-ribose [periplasm] => ADP [cytoplasm] + proton [cytoplasm] + hydrogenphosphate [cytoplasm] + D-ribose [cytoplasm]

249. D-ribose transport out via ABC system, periplasmatic
   ATP [cytoplasm] + Water [cytoplasm] + D-ribose [cytoplasm] => ADP [cytoplasm] + proton [cytoplasm] + hydrogenphosphate [cytoplasm] + D-ribose [periplasm]

250. Salicin diffusion extracellular to periplasm
   Salicin [extracellular] <=> Salicin [periplasm]

251. salicin transport via PEP:Pyr PTS, periplasmatic
   Phosphoenolpyruvate [cytoplasm] + Salicin [periplasm] => Pyruvate [cytoplasm] + Salicin 6-phosphate [cytoplasm]

252. D-glucitol diffusion extracellular to periplasm
   D-glucitol [extracellular] <=> D-glucitol [periplasm]

253. D sorbitol transport via PEPPyr PTS, periplasmatic
   Phosphoenolpyruvate [cytoplasm] + D-glucitol [periplasm] => Pyruvate [cytoplasm] + D-Sorbitol 6-phosphate [cytoplasm]

254. D-serine diffusion extracellular to periplasm
   D-serine [extracellular] <=> D-serine [periplasm]

255. d_Serine transport via proton symport, periplasmatic
   proton [periplasm] + D-serine [periplasm] <=> proton [cytoplasm] + D-serine [cytoplasm]

256. L-serine diffusion extracellular to periplasm
   L-serine [extracellular] <=> L-serine [periplasm]

257. L-serine reversible transport via proton symport, periplasmatic
   proton [periplasm] + L-serine [periplasm] <=> proton [cytoplasm] + L-serine [cytoplasm]

258. Siroheme diffusion extracellular to periplasm
   Siroheme [extracellular] <=> Siroheme [periplasm]

259. Siroheme transport via ABC system, periplasmatic
   ATP [cytoplasm] + Water [cytoplasm] + Siroheme [periplasm] => ADP [cytoplasm] + proton [cytoplasm] + hydrogenphosphate [cytoplasm] + Siroheme [cytoplasm]

260. sulfate diffusion extracellular to periplasm
   sulfate [extracellular] <=> sulfate [periplasm]

261. sulfate transport via ABC system, periplasmatic, EC 3.6.3.25
   ATP [cytoplasm] + Water [cytoplasm] + sulfate [periplasm] => ADP [cytoplasm] + proton [cytoplasm] + hydrogenphosphate [cytoplasm] + sulfate [cytoplasm]

262. Spermidine diffusion extracellular to periplasm
   Spermidine [extracellular] <=> Spermidine [periplasm]

263. spermidine transport via ABC system, periplasmatic, EC 3.6.3.31
   ATP [cytoplasm] + Water [cytoplasm] + Spermidine [periplasm] => ADP [cytoplasm] + proton [cytoplasm] + hydrogenphosphate [cytoplasm] + Spermidine [cytoplasm]

264. Succinate diffusion extracellular to periplasm
   Succinate [extracellular] <=> Succinate [periplasm]

265. succinate transport via proton symport (2 H), periplasmatic
   2 proton [periplasm] + Succinate [periplasm] => 2 proton [cytoplasm] + Succinate [cytoplasm]

266. succinate transport via proton symport, periplasmatic
   proton [periplasm] + Succinate [periplasm] <=> proton [cytoplasm] + Succinate [cytoplasm]

267. Succintate transport via proton symport (3 H), periplasmatic
   3 proton [periplasm] + Succinate [periplasm] => 3 proton [cytoplasm] + Succinate [cytoplasm]

268. Sucrose diffusion extracellular to periplasm
   Sucrose [extracellular] <=> Sucrose [periplasm]

269. sucrose transport via PEP:Pyr PTS, periplasmatic
   Phosphoenolpyruvate [cytoplasm] + Sucrose [periplasm] => Pyruvate [cytoplasm] + Sucrose 6-phosphate [cytoplasm]

270. Thiamin diffusion extracellular to periplasm
   Thiamin [extracellular] <=> Thiamin [periplasm]

271. thiamine transport via ABC system, periplasmatic
   ATP [cytoplasm] + Water [cytoplasm] + Thiamin [periplasm] => ADP [cytoplasm] + proton [cytoplasm] + hydrogenphosphate [cytoplasm] + Thiamin [cytoplasm]

272. Thymidine diffusion extracellular to periplasm
   Thymidine [extracellular] <=> Thymidine [periplasm]

273. Thymidine Transport in via Proton Symport Reversible, periplasmatic
   proton [periplasm] + Thymidine [periplasm] <=> proton [cytoplasm] + Thymidine [cytoplasm]

274. Trehalose diffusion extracellular to periplasm
   Trehalose [extracellular] <=> Trehalose [periplasm]

275. trehalose transport via PEP:Pyr PTS, periplasmatic, EC 2.7.1.69
   Phosphoenolpyruvate [cytoplasm] + Trehalose [periplasm] => Pyruvate [cytoplasm] + alpha,alpha-Trehalose 6-phosphate [cytoplasm]

276. L-tryptophan diffusion extracellular to periplasm
   L-tryptophan [extracellular] <=> L-tryptophan [periplasm]

277. L-tryptophan reversible transport via proton symport, periplasmatic
   proton [periplasm] + L-tryptophan [periplasm] <=> proton [cytoplasm] + L-tryptophan [cytoplasm]

278. thiosulfate(2-) diffusion extracellular to periplasm
   thiosulfate(2-) [extracellular] <=> thiosulfate(2-) [periplasm]

279. thiosulfate transport via ABC system, periplasmatic, EC 3.6.3.25
   ATP [cytoplasm] + Water [cytoplasm] + thiosulfate(2-) [periplasm] => ADP [cytoplasm] + proton [cytoplasm] + hydrogenphosphate [cytoplasm] + thiosulfate(2-) [cytoplasm]

280. tetradecanoate (n-C14:0) diffusion extracellular to periplasm
   tetradecanoate (n-C14:0) [extracellular] <=> tetradecanoate (n-C14:0) [periplasm]

281. Tetradecanoate transport via proton symport, periplasmatic
   proton [periplasm] + tetradecanoate (n-C14:0) [periplasm] => proton [cytoplasm] + tetradecanoate (n-C14:0) [cytoplasm]

282. L-tyrosine diffusion extracellular to periplasm
   L-tyrosine [extracellular] <=> L-tyrosine [periplasm]

283. L-tyrosine reversible transport via proton symport, periplasmatic
   proton [periplasm] + L-tyrosine [periplasm] <=> proton [cytoplasm] + L-tyrosine [cytoplasm]

284. uracil diffusion extracellular to periplasm
   uracil [extracellular] <=> uracil [periplasm]

285. uracil transport in via proton symport, periplasmatic
   proton [periplasm] + uracil [periplasm] => proton [cytoplasm] + uracil [cytoplasm]

286. Uridine diffusion extracellular to periplasm
   Uridine [extracellular] <=> Uridine [periplasm]

287. Uridine Transport in via Proton Symport Reversible, periplasmatic
   proton [periplasm] + Uridine [periplasm] <=> proton [cytoplasm] + Uridine [cytoplasm]

288. L-valine diffusion extracellular to periplasm
   L-valine [extracellular] <=> L-valine [periplasm]

289. L-valine reversible transport via proton symport, periplasmatic
   proton [periplasm] + L-valine [periplasm] <=> proton [cytoplasm] + L-valine [cytoplasm]

290. Xanthine diffusion extracellular to periplasm
   Xanthine [extracellular] <=> Xanthine [periplasm]

291. xanthine transport in via proton symport, periplasmatic
   proton [periplasm] + Xanthine [periplasm] => proton [cytoplasm] + Xanthine [cytoplasm]

292. xanthosine diffusion extracellular to periplasm
   xanthosine [extracellular] <=> xanthosine [periplasm]

293. Xanthosine transport via proton symport (periplasm), periplasmatic
   proton [periplasm] + xanthosine [periplasm] <=> proton [cytoplasm] + xanthosine [cytoplasm]

294. aldehydo-D-xylose diffusion extracellular to periplasm
   aldehydo-D-xylose [extracellular] <=> aldehydo-D-xylose [periplasm]

295. D-xylose transport via ABC system, periplasmatic
   ATP [cytoplasm] + Water [cytoplasm] + aldehydo-D-xylose [periplasm] => ADP [cytoplasm] + proton [cytoplasm] + hydrogenphosphate [cytoplasm] + aldehydo-D-xylose [cytoplasm]